Glycerophospholipid metabolism in Cnuibacter physcomitrellae

Class: Membrane lipid metabolism. Proteins placed by automatic annotation (unreviewed entries).

Member: glycerol-3-phosphate dehydrogenase [NAD(P)(+)] (EC 1.1.1.94); glycerol-3-phosphate dehydrogenase (NAD(+)) (EC 1.1.1.8). Genes: gpsA (B5808_12035, A0A1X9LQ93)
  sn-glycerol 3-phosphate + NAD(+) = dihydroxyacetone phosphate + NADH + H(+) [RHEA:11092]
  sn-glycerol 3-phosphate + NADP(+) = dihydroxyacetone phosphate + NADPH + H(+) [RHEA:11096]
